External stimuli response > temperature > heat response > organellar chaperone (Clp-p/Clp-m)
Cucumis sativus, MapMan bin assignment (MapMan store resource 536)

Identifier: 26.4.2.4
Parent bin: External stimuli response > temperature > heat response

Genes assigned to this bin (2):
- csav3_4g036670
- csav3_3g026720
